modelc (27410/27410-group-assigment-12): Anaplerotic Reactions
Organism: Vibrio natriegens NBRC 15636 = ATCC 14048 = DSM 759
7 reactions and 12 genes.
The model file names no subsystems; reactions are grouped by the subsystem or pathway that their identifiers have in BiGG, VMH, KEGG or MetaCyc, so a group may be only a fragment of its pathway.

- Isocitrate -> Glyoxylate + Succinate in the cytosol. Isocitrate lyase (EC 4.1.3.1), encoded by WP_020333635.1. Closed in the default model.
- Acetyl-CoA + Glyoxylate + H2O -> Coenzyme A + H+ + L-Malate in the cytosol. Malate synthase (EC 2.3.3.9), encoded by WP_014230918.1 or WP_014233551.1.
- L-Malate + Nicotinamide adenine dinucleotide -> CO2 + Nicotinamide adenine dinucleotide - reduced + Pyruvate in the cytosol. Malic enzyme (NAD) (EC 1.1.1.39), encoded by WP_014231589.1 or WP_014233167.1.
- H2O + Diphosphate -> H+ + 2 Phosphate in the cytosol. Inorganic diphosphatase (EC 3.6.1.1), encoded by WP_014230697.1 or WP_014230908.1 or WP_014231511.1 or WP_024372917.1 or WP_024372975.1.
- H2O + Inorganic triphosphate -> H+ + Phosphate + Diphosphate in the cytosol. Inorganic triphosphatase (EC 3.6.1.25), encoded by WP_014230908.1 or WP_024372917.1 or WP_024372975.1.
- CO2 + H2O + Phosphoenolpyruvate <-> H+ + Oxaloacetate + Phosphate in the cytosol. Phosphoenolpyruvate carboxylase (EC 4.1.1.31), encoded by WP_014233161.1.
- ATP + Oxaloacetate -> ADP + CO2 + Phosphoenolpyruvate in the cytosol. Phosphoenolpyruvate carboxykinase (EC 4.1.1.49), encoded by WP_014230529.1. Closed in the default model.